Organism: Flavobacterium rhamnosiphilum. Proteins placed by automatic annotation (unreviewed entries).

Sub-pathway: L-threonine from L-aspartate
Step 1 of 5: aspartate kinase (EC 2.7.2.4). Genes: E0I26_02335 (A0A4R5FDM8)
  L-aspartate + ATP = 4-phospho-L-aspartate + ADP [RHEA:23776]
Step 1 of 5: aspartate kinase (EC 2.7.2.4); homoserine dehydrogenase (EC 1.1.1.3). Genes: thrA (E0I26_07355, A0A4R5F8W6), thrA (E0I26_05295, A0A4R5FAR6)
  L-aspartate + ATP = 4-phospho-L-aspartate + ADP [RHEA:23776]
  L-homoserine + NAD(+) = L-aspartate 4-semialdehyde + NADH + H(+) [RHEA:15757]
  L-homoserine + NADP(+) = L-aspartate 4-semialdehyde + NADPH + H(+) [RHEA:15761]
Step 2 of 5: aspartate-semialdehyde dehydrogenase (EC 1.2.1.11). Genes: asd (E0I26_06145, A0A4R5FA47)
  L-aspartate 4-semialdehyde + phosphate + NADP(+) = 4-phospho-L-aspartate + NADPH + H(+) [RHEA:24284]
Step 4 of 5: homoserine kinase (EC 2.7.1.39). Genes: thrB (E0I26_07350, A0A4R5F8Z9)
  L-homoserine + ATP = O-phospho-L-homoserine + ADP + H(+) [RHEA:13985]
Step 5 of 5: threonine synthase (EC 4.2.3.1). Genes: E0I26_07345 (A0A4R5F970)
  O-phospho-L-homoserine + H2O = L-threonine + phosphate [RHEA:10840]

Pathway: L-threonine biosynthesis (amino-acid biosynthesis) in Flavobacterium rhamnosiphilum.
